C5-Branched dibasic acid metabolism - Brachyspira pilosicoli WesB
KEGG pathway bpw00660
Organism: Brachyspira pilosicoli WesB (Prokaryotes > Bacteria > Spirochaetota > Brachyspira)
Derived from the reference map by orthology, which does not show that the pathway is active here.
Class: Metabolism > Carbohydrate metabolism

Isoleucine biosynthesis, pyruvate => 2-oxobutanoate (module M00535, partly present)
1. Pyruvate => (R)-2-Methylmalate. Reaction R07399. No gene is listed for this step.
2. (R)-2-Methylmalate <=> 2-Methylmaleate. (R)-2-Methylmalate <=> 2-Methylmaleate + H2O (R03896, EC 4.2.1.35). Catalysed by 3-isopropylmalate/(R)-2-methylmalate dehydratase large subunit: WESB_1165; 3-isopropylmalate/(R)-2-methylmalate dehydratase small subunit: leuD (WESB_1166).
3. 2-Methylmaleate <=> D-erythro-3-Methylmalate. 2-Methylmaleate + H2O <=> D-erythro-3-Methylmalate (R03898, EC 4.2.1.35). Catalysed by 3-isopropylmalate/(R)-2-methylmalate dehydratase large subunit: WESB_1165; 3-isopropylmalate/(R)-2-methylmalate dehydratase small subunit: leuD.
4. D-erythro-3-Methylmalate <=> 2-Oxobutanoate. 2-Oxobutanoate + CO2 + NADH + H+ <=> D-erythro-3-Methylmalate + NAD+ (R00994, EC 1.1.1.85). Catalysed by 3-isopropylmalate dehydrogenase: leuB (WESB_1167).

Further reactions
Pyruvate => (S)-2-Acetolactate. (S)-2-Acetolactate + CO2 <=> 2 Pyruvate (R00226, EC 2.2.1.6). Catalysed by acetolactate synthase I/II/III large subunit: WESB_1161; acetolactate synthase I/III small subunit: WESB_1162.
